# Secondary metabolism > terpenoids > methylerythritol phosphate (MEP) pathway > 1-deoxy-d-xylulose 5-phosphate import

Organism: Cucumis sativus
Source: MapMan bin assignment (MapMan store resource 536)

Secondary metabolism > terpenoids > methylerythritol phosphate (MEP) pathway > 1-deoxy-d-xylulose 5-phosphate import > D-xylulose kinase (1):
csav3_6g036230

Secondary metabolism > terpenoids > methylerythritol phosphate (MEP) pathway > 1-deoxy-d-xylulose 5-phosphate import > D-xylulose 5-phosphate transporter (1):
csav3_3g009960

Identifier: 9.1.2.1
Parent bin: Secondary metabolism > terpenoids > methylerythritol phosphate (MEP) pathway
Child terms with annotated genes: Secondary metabolism > terpenoids > methylerythritol phosphate (MEP) pathway > 1-deoxy-d-xylulose 5-phosphate import > D-xylulose kinase (1); Secondary metabolism > terpenoids > methylerythritol phosphate (MEP) pathway > 1-deoxy-d-xylulose 5-phosphate import > D-xylulose 5-phosphate transporter (1)
